Coenzyme A biosynthesis in Candidatus Aquarickettsia rohweri

Class: Cofactor biosynthesis. Proteins placed by automatic annotation (unreviewed entries).

Sub-pathway: CoA from (R)-pantothenate
Step 1 of 5: pantothenate kinase (EC 2.7.1.33). Genes: coaX (EIC27_04015, A0A3R9XMG3)
  (R)-pantothenate + ATP = (R)-4'-phosphopantothenate + ADP + H(+) [RHEA:16373]
Step 4 of 5: pantetheine-phosphate adenylyltransferase (EC 2.7.7.3). Genes: coaD (EIC27_01950, A0A3R9ZRF1)
  (R)-4'-phosphopantetheine + ATP + H(+) = 3'-dephospho-CoA + diphosphate [RHEA:19801]
Step 5 of 5: dephospho-CoA kinase (EC 2.7.1.24). Genes: coaE (EIC27_00805, A0A429XUC4)
  3'-dephospho-CoA + ATP = ADP + CoA + H(+) [RHEA:18245]
